KDO(2)-lipid A biosynthesis in Legionella longbeachae NSW150

Class: Glycolipid biosynthesis. Proteins placed by automatic annotation (unreviewed entries).

Other members. Genes: LLO_0520 (D3HPN8), acp (LLO_1484, D3HSG3)
